Organism: Sphingopyxis witflariensis. Proteins placed by automatic annotation (unreviewed entries).

Sub-pathway: L-homocysteine from S-adenosyl-L-homocysteine
Step 1 of 1: adenosylhomocysteinase (EC 3.13.2.1). Genes: ahcY (CDQ91_11790, A0A246JV05)
  S-adenosyl-L-homocysteine + H2O = L-homocysteine + adenosine [RHEA:21708]

Pathway: L-homocysteine biosynthesis (amino-acid biosynthesis) in Sphingopyxis witflariensis.
